L-arginine biosynthesis in Amycolatopsis cihanbeyliensis

Class: Amino-acid biosynthesis. Proteins placed by automatic annotation (unreviewed entries).

Sub-pathway: N(2)-acetyl-L-ornithine from L-glutamate
Step 1 of 4: amino-acid N-acetyltransferase (EC 2.3.1.1); glutamate N-acetyltransferase (EC 2.3.1.35). Genes: argJ (FB471_1159, A0A542DEH7)
  L-glutamate + acetyl-CoA = N-acetyl-L-glutamate + CoA + H(+) [RHEA:24292]
  N(2)-acetyl-L-ornithine + L-glutamate = N-acetyl-L-glutamate + L-ornithine [RHEA:15349]
Step 2 of 4: acetylglutamate kinase (EC 2.7.2.8). Genes: argB (FB471_1158, A0A542DEH3)
  N-acetyl-L-glutamate + ATP = N-acetyl-L-glutamyl 5-phosphate + ADP [RHEA:14629]
Step 3 of 4: N-acetyl-gamma-glutamyl-phosphate reductase (EC 1.2.1.38). Genes: argC (FB471_1160, A0A542DEH2), argC (FB471_4947, A0A542DPU2)
  N-acetyl-L-glutamate 5-semialdehyde + phosphate + NADP(+) = N-acetyl-L-glutamyl 5-phosphate + NADPH + H(+) [RHEA:21588]
Step 4 of 4: acetylornithine transaminase (EC 2.6.1.11). Genes: argD (FB471_1157, A0A542DEI4)
  N(2)-acetyl-L-ornithine + 2-oxoglutarate = N-acetyl-L-glutamate 5-semialdehyde + L-glutamate [RHEA:18049]

Sub-pathway: carbamoyl phosphate from bicarbonate
Step 1 of 1: carbamoyl-phosphate synthase (glutamine-hydrolyzing) (EC 6.3.5.5). Genes: carA (FB471_6092, A0A542CSY4)
  hydrogencarbonate + L-glutamine + 2 ATP + H2O = carbamoyl phosphate + L-glutamate + 2 ADP + phosphate + 2 H(+) [RHEA:18633]
  L-glutamine + H2O = L-glutamate + NH4(+) [RHEA:15889]
Step 1 of 1: carbamoyl-phosphate synthase (glutamine-hydrolyzing) (EC 6.3.5.5); carbamoyl-phosphate synthase (ammonia) (EC 6.3.4.16). Genes: carB (FB471_6089, A0A542CSZ3)
  hydrogencarbonate + L-glutamine + 2 ATP + H2O = carbamoyl phosphate + L-glutamate + 2 ADP + phosphate + 2 H(+) [RHEA:18633]
  hydrogencarbonate + NH4(+) + 2 ATP = carbamoyl phosphate + 2 ADP + phosphate + 2 H(+) [RHEA:18029]

Sub-pathway: L-arginine from L-ornithine and carbamoyl phosphate
Step 2 of 3: argininosuccinate synthase (EC 6.3.4.5). Genes: argG (FB471_1154, A0A542DEH4)
  L-citrulline + L-aspartate + ATP = 2-(N(omega)-L-arginino)succinate + AMP + diphosphate + H(+) [RHEA:10932]
Step 3 of 3: argininosuccinate lyase (EC 4.3.2.1). Genes: argH (FB471_1153, A0A542DEG3)
  2-(N(omega)-L-arginino)succinate = fumarate + L-arginine [RHEA:24020]

Not placed at a step:
Other members. Genes: argR (FB471_1155, A0A542DEI8)
